Carbohydrate metabolism > sorbitol metabolism > aldose 6-phosphate reductase
Oropetium thomaeum, MapMan bin assignment (PLAZA 5.0)

Identifier: 3.5.1
Parent bin: Carbohydrate metabolism > sorbitol metabolism

Genes assigned to this bin (2):
- Ot_Chr1_g14213
- Ot_Chr1_g14214
